Pathway: Integrated stress response (ISR) signaling pathway - Polistes canadensis
KEGG pathway pcf04156
Organism: Polistes canadensis (Eukaryotes > Animals > Insects > Hymenoptera)
Genes are placed on KEGG's reference pathway by orthology. The organism may not use every step.
Class: Cellular Processes > Cell growth and death

Genes:
eIF2alpha (106787320): translation initiation factor 2 subunit 1 [K03237]
eIF2beta (106789406): eukaryotic translation initiation factor 2 subunit 2 isoform X1 [K03238]
eIF2Balpha (106786198): translation initiation factor eIF-2B subunit alpha [K03239]
eIF2Bepsilon (106791311): translation initiation factor eIF-2B subunit epsilon [K03240]
eIF2Bgamma (106790677): translation initiation factor eIF-2B subunit gamma [K03241]
eIF2Bdelta (106792168): translation initiation factor eIF-2B subunit delta [K03680]
eIF2Bbeta (106793775): translation initiation factor eIF-2B subunit beta [K03754]
Hsc70-5 (106785207): heat shock 70 kDa protein cognate 5 [K04043]
Hsp60A (106791225): 60 kDa heat shock protein, mitochondrial [K04077; EC 5.6.1.7]
106783892: heat shock protein 83 [K04079]
Hsp90 (106793255): heat shock protein 83-like [K04079]
crc (106789497): activating transcription factor of chaperone [K04374]
106785312: serine/threonine-protein phosphatase PP1-beta catalytic subunit isoform X1 [K06269; EC 3.1.3.16]
106793033: serine/threonine-protein phosphatase alpha-2 isoform [K06269; EC 3.1.3.16]
Tor (106789371): serine/threonine-protein kinase mTOR [K07203; EC 2.7.11.1]
raptor (106792114): regulatory-associated protein of mTOR isoform X1 [K07204]
106786354: putative glutathione-specific gamma-glutamylcyclotransferase 2 isoform X1 [K07232; EC 4.3.2.7]
106789423: putative glutathione-specific gamma-glutamylcyclotransferase 2 [K07232; EC 4.3.2.7]
Lst8 (106787819): target of rapamycin complex subunit lst8 [K08266]
Atg8a (106786705): gamma-aminobutyric acid receptor-associated protein [K08341]
Lon (106784053): lon protease homolog, mitochondrial isoform X1 [K08675; EC 3.4.21.53]
Hsc70-3 (106786492): endoplasmic reticulum chaperone BiP [K09490; EC 5.6.1.10]
106785350: eukaryotic translation initiation factor 2-alpha kinase 1 [K16194; EC 2.7.11.1]
Gcn2 (106793825): eukaryotic translation initiation factor 2-alpha kinase 4 [K16196; EC 2.7.11.1]
Tti1 (106792836): TELO2-interacting protein 1 homolog isoform X1 [K20403]
Chchd2 (106789851): coiled-coil-helix-coiled-coil-helix domain-containing protein 10, mitochondrial [K22758]
106788115: metalloendopeptidase OMA1, mitochondrial-like [K23010; EC 3.4.24.-]
